Lactococcus cremoris 32b

Carbohydrate-active enzymes of this genome, by CAZy family (locus or protein name [GenBank protein]).
Taxonomy ID: 1359
Lineage: cellular organisms; Bacteria; Bacillati; Bacillota; Bacilli; Lactobacillales; Streptococcaceae; Lactococcus
Glycoside Hydrolases (GH) in 43 proteins; GlycosylTransferases (GT) in 25 proteins; Carbohydrate Esterases (CE) in 5 proteins; Carbohydrate-Binding Modules (CBM) in 6 proteins

GH1
  QK908_08720 (LacG) [XOW20194.1]
  QK908_11265 [XOW20532.1]
  QK908_04880 [XOW21779.1]
  QK908_01910 [XOW21307.1]
  QK908_07710 (fragment) [XOW20049.1]
  QK908_04080 [XOW21647.1]
  QK908_07010 [XOW22070.1]
GH3
  QK908_07755 (fragment) [XOW20057.1]
  QK908_07005 [XOW22069.1]
  QK908_07760 (fragment) [XOW22183.1]
GH5
  QK908_13780 (fragment) [XOW20889.1]
  QK908_13775 (fragment) [XOW20888.1]
GH8
  QK908_10040 [XOW20354.1]
GH11
  QK908_11785 (fragment) [XOW22225.1]
  QK908_11780 (fragment) [XOW20607.1]
GH13
  QK908_04985 [XOW21794.1]
  QK908_04975 [XOW21792.1]
  QK908_04970 [XOW21791.1]
  QK908_01895 [XOW22146.1]
GH18+CBM5
  QK908_12095 [XOW20647.1]
GH20
  QK908_01890 [XOW21305.1]
GH23
  QK908_04255 [XOW21675.1]
GH25
  QK908_02430 (fragment) [XOW21384.1]
  QK908_02500 (fragment) [XOW21395.1]
GH25+CBM50+CBM50
  QK908_02790 [XOW21437.1]
GH31
  QK908_05255 [XOW21830.1]
GH38
  QK908_01870 [XOW21301.1]
GH43
  QK908_02160 [XOW22149.1]
GH65
  QK908_07800 (fragment) [XOW20063.1]
  QK908_02815 (fragment) [XOW21441.1]
  QK908_04965 [XOW21790.1]
  QK908_07805 (fragment) [XOW22184.1]
GH67
  QK908_10025 [XOW20351.1]
GH73+CBM50+CBM50+CBM50
  QK908_05930 [XOW21927.1]
GH77
  QK908_06350 [XOW21986.1]
GH85+CBM32
  QK908_01900 [XOW21306.1]
GH92
  QK908_01855 [XOW21298.1]
GH113
  QK908_04845 (fragment) [XOW21774.1]
  QK908_04850 (fragment) [XOW21775.1]
GH115
  QK908_10670 [XOW20440.1]
GH125
  QK908_01865 [XOW21300.1]
GHnc
  QK908_14095 [XOW20930.1]
GT2
  QK908_02250 (fragment) [XOW21362.1]
  QK908_08430 (fragment) [XOW20146.1]
  QK908_05725 [XOW21896.1]
  QK908_02245 (fragment) [XOW21361.1]
  QK908_05715 [XOW21894.1]
  QK908_08420 [XOW20144.1]
  QK908_08480 [XOW20155.1]
  QK908_08425 (fragment) [XOW20145.1]
  QK908_14295 [XOW20960.1]
  QK908_05740 (fragment) [XOW21899.1]
  QK908_06780 [XOW22034.1]
  QK908_02235 [XOW21359.1]
  QK908_05745 (fragment) [XOW21900.1]
  QK908_09775 [XOW20324.1]
  QK908_14105 [XOW20932.1]
  QK908_13960 (fragment) [XOW22241.1]
GT2+GT2
  QK908_02210 (fragment) [XOW21355.1]
GT4
  QK908_14255 (fragment) [XOW20954.1]
GT11
  QK908_08440 (fragment) [XOW20148.1]
GT28
  QK908_11095 (MurG) [XOW20506.1]
GT51
  QK908_05945 (fragment) [XOW21930.1]
  QK908_05950 (fragment) [XOW21931.1]
GT101
  QK908_08975 (fragment) [XOW22195.1]
GT113
  QK908_14500 (fragment) [XOW20990.1]
  QK908_02440 (fragment) [XOW21385.1]
CE4
  QK908_00105 (fragment) [XOW21080.1]
  QK908_14195 [XOW20946.1]
  QK908_14040 [XOW20924.1]
  QK908_10030 (fragment) [XOW20352.1]
CE20
  QK908_10060 [XOW20358.1]
CBM34+GH13
  QK908_04990 [XOW21795.1]
CBM50
  QK908_02260 [XOW21364.1]